Pantothenate/CoA biosynthesis in Roseococcus microcysteis NIBR12

Genome GCF_014764365.1 (Alphaproteobacteria); 7 of 13 orthologous groups present.

- PanB, Ketopantoate hydroxymethyltransferase (COG0413; EC 2.1.2.11): ICW72_RS09305 (WP_191085928.1, 269 aa)
- PanE, Ketopantoate reductase (COG1893; EC 1.1.1.169): ICW72_RS14140 (WP_191083298.1, 313 aa), ICW72_RS17280 (WP_191083839.1, 310 aa), ICW72_RS18795 (WP_191084062.1, 325 aa)
- GadA, Aspartate 1-decarboxylase (COG0076; EC 4.1.1.11): ICW72_RS12665 (WP_191083039.1, 408 aa)
- PanC, Pantothenate synthetase (pantoate--beta-alanine ligase, AMP-forming) (COG0414; EC 6.3.2.1): ICW72_RS14685 (WP_269749818.1, 189 aa)
- CoaBC, Phosphopantothenoylcysteine synthetase (COG0452; EC 4.1.1.36;EC 6.3.2.5): ICW72_RS15065 (WP_191083461.1, 393 aa)
- CoaD, Phosphopantetheine adenylyltransferase (COG0669; EC 2.7.7.3): ICW72_RS02970 (WP_191084865.1, 167 aa)
- CoaE, Dephospho-CoA kinase (COG0237; EC 2.7.1.24): ICW72_RS08670 (WP_191085828.1, 195 aa)
Not found in this genome: PanD (COG0853), aPPS (COG1701), CoaA (COG1072), PanK (COG5146), PoK (COG1829), CAB4 (COG1019)
